Organism: Lactuca sativa
Source: MapMan bin assignment (PLAZA 5.0)

Genes assigned to this bin (3):
- Lsat_1_v5_gn_4_58600
- Lsat_1_v5_gn_4_68841
- Lsat_1_v5_gn_4_58560

MapMan bin: Nucleotide metabolism > purines > extracellular ATP > adenosine proton symporter (ENT3)
Identifier: 6.1.6.3
Parent bin: Nucleotide metabolism > purines > extracellular ATP
